Lipoate biosynthesis in Flavivirga eckloniae ECD14

Genome GCF_002886045.1 (Bacteroidota); 2 of 3 orthologous groups present.

- LipA, Lipoate synthase (COG0320; EC 2.8.1.8): C1H87_RS06515 (WP_102755036.1, 292 aa)
  [[Fe-S] cluster scaffold protein carrying a second [4Fe-4S](2+) cluster] + N(6)-octanoyl-L-lysyl-[protein] + 2 oxidized [2Fe-2S]-[ferredoxin] + 2 S-adenosyl-L-methionine + 4 H(+) = [[Fe-S] cluster scaffold protein] + N(6)-[(R)-dihydrolipoyl]-L-lysyl-[protein] + 4 Fe(3+) + 2 hydrogen sulfide + 2 5'-deoxyadenosine + 2 L-methionine + 2 reduced [2Fe-2S]-[ferredoxin]
- LipB, Lipoate-protein ligase B (COG0321; EC 2.3.1.181): C1H87_RS07870 (WP_102755284.1, 234 aa)
  octanoyl-[ACP] + L-lysyl-[protein] = N(6)-octanoyl-L-lysyl-[protein] + holo-[ACP] + H(+)
Not found in this genome: LplA (COG0095)
